Dimethylallyl diphosphate biosynthesis in Rathayibacter tanaceti

Class: Isoprenoid biosynthesis. Proteins placed by automatic annotation (unreviewed entries).

Sub-pathway: dimethylallyl diphosphate from (2E)-4-hydroxy-3-methylbutenyl diphosphate
Step 1 of 1: 4-hydroxy-3-methylbut-2-enyl diphosphate reductase (EC 1.17.7.4). Genes: ispH (ACH61_00095, A0A166IQ23)
  isopentenyl diphosphate + 2 oxidized [2Fe-2S]-[ferredoxin] + H2O = (2E)-4-hydroxy-3-methylbut-2-enyl diphosphate + 2 reduced [2Fe-2S]-[ferredoxin] + 2 H(+) [RHEA:24488]
  dimethylallyl diphosphate + 2 oxidized [2Fe-2S]-[ferredoxin] + H2O = (2E)-4-hydroxy-3-methylbut-2-enyl diphosphate + 2 reduced [2Fe-2S]-[ferredoxin] + 2 H(+) [RHEA:24825]

Sub-pathway: dimethylallyl diphosphate from isopentenyl diphosphate
Step 1 of 1: isopentenyl-diphosphate Delta-isomerase (EC 5.3.3.2). Genes: idi (ACH61_02732, A0A162F7M4)
  isopentenyl diphosphate = dimethylallyl diphosphate [RHEA:23284]
